Organism: Ewingella americana. Proteins placed by automatic annotation (unreviewed entries).

Sub-pathway: IMP from 5-formamido-1-(5-phospho-D-ribosyl)imidazole-4-carboxamide
Step 1 of 1: IMP cyclohydrolase (EC 3.5.4.10); phosphoribosylaminoimidazolecarboxamide formyltransferase (EC 2.1.2.3). Genes: purH (EAH77_24880, A0A502FUZ0)
  IMP + H2O = 5-formamido-1-(5-phospho-D-ribosyl)imidazole-4-carboxamide [RHEA:18445]
  (6R)-10-formyltetrahydrofolate + 5-amino-1-(5-phospho-beta-D-ribosyl)imidazole-4-carboxamide = 5-formamido-1-(5-phospho-D-ribosyl)imidazole-4-carboxamide + (6S)-5,6,7,8-tetrahydrofolate [RHEA:22192]

Sub-pathway: N(1)-(5-phospho-D-ribosyl)glycinamide from 5-phospho-alpha-D-ribose 1-diphosphate
Step 1 of 2: amidophosphoribosyltransferase (EC 2.4.2.14). Genes: purF (EAH77_07465, A0A502GNE3)
  5-phospho-beta-D-ribosylamine + L-glutamate + diphosphate = 5-phospho-alpha-D-ribose 1-diphosphate + L-glutamine + H2O [RHEA:14905]
Step 2 of 2: phosphoribosylamine--glycine ligase (EC 6.3.4.13). Genes: purD (EAH77_24875, A0A502FUH2)
  5-phospho-beta-D-ribosylamine + glycine + ATP = N(1)-(5-phospho-beta-D-ribosyl)glycinamide + ADP + phosphate + H(+) [RHEA:17453]

Sub-pathway: N(2)-formyl-N(1)-(5-phospho-D-ribosyl)glycinamide from N(1)-(5-phospho-D-ribosyl)glycinamide (10-formyl THF route)
Step 1 of 1: phosphoribosylglycinamide formyltransferase 1 (EC 2.1.2.2). Genes: purN (EAH77_06640, A0A502GMV0)
  N(1)-(5-phospho-beta-D-ribosyl)glycinamide + (6R)-10-formyltetrahydrofolate = N(2)-formyl-N(1)-(5-phospho-beta-D-ribosyl)glycinamide + (6S)-5,6,7,8-tetrahydrofolate + H(+) [RHEA:15053]

Sub-pathway: N(2)-formyl-N(1)-(5-phospho-D-ribosyl)glycinamide from N(1)-(5-phospho-D-ribosyl)glycinamide (formate route)
Step 1 of 1: phosphoribosylglycinamide formyltransferase 2 (EC 6.3.1.21). Genes: purT (EAH77_09505, A0A502GLF6)
  N(1)-(5-phospho-beta-D-ribosyl)glycinamide + formate + ATP = N(2)-formyl-N(1)-(5-phospho-beta-D-ribosyl)glycinamide + ADP + phosphate + H(+) [RHEA:24829]

Sub-pathway: 5-amino-1-(5-phospho-D-ribosyl)imidazole from N(2)-formyl-N(1)-(5-phospho-D-ribosyl)glycinamide
Step 1 of 2: phosphoribosylformylglycinamidine synthase (EC 6.3.5.3). Genes: purL (EAH77_05300, A0A502GRA3)
  N(2)-formyl-N(1)-(5-phospho-beta-D-ribosyl)glycinamide + L-glutamine + ATP + H2O = 2-formamido-N(1)-(5-O-phospho-beta-D-ribosyl)acetamidine + L-glutamate + ADP + phosphate + H(+) [RHEA:17129]
Step 2 of 2: phosphoribosylformylglycinamidine cyclo-ligase (EC 6.3.3.1). Genes: purM (EAH77_06645, A0A502GPQ9)
  2-formamido-N(1)-(5-O-phospho-beta-D-ribosyl)acetamidine + ATP = 5-amino-1-(5-phospho-beta-D-ribosyl)imidazole + ADP + phosphate + H(+) [RHEA:23032]

Sub-pathway: 5-amino-1-(5-phospho-D-ribosyl)imidazole-4-carboxylate from 5-amino-1-(5-phospho-D-ribosyl)imidazole (N5-CAIR route)
Step 1 of 2: 5-(carboxyamino)imidazole ribonucleotide synthase (EC 6.3.4.18). Genes: purK (EAH77_04640, A0A502GRF9)
  5-amino-1-(5-phospho-beta-D-ribosyl)imidazole + hydrogencarbonate + ATP = 5-carboxyamino-1-(5-phospho-D-ribosyl)imidazole + ADP + phosphate + 2 H(+) [RHEA:19317]
Step 2 of 2: 5-(carboxyamino)imidazole ribonucleotide mutase (EC 5.4.99.18). Genes: purE (EAH77_04635, A0A502GQD3)
  5-carboxyamino-1-(5-phospho-D-ribosyl)imidazole + H(+) = 5-amino-1-(5-phospho-D-ribosyl)imidazole-4-carboxylate [RHEA:13193]

Sub-pathway: 5-amino-1-(5-phospho-D-ribosyl)imidazole-4-carboxamide from 5-amino-1-(5-phospho-D-ribosyl)imidazole-4-carboxylate
Step 1 of 2: phosphoribosylaminoimidazolesuccinocarboxamide synthase (EC 6.3.2.6). Genes: purC (EAH77_06700, A0A502GPR9)
  5-amino-1-(5-phospho-D-ribosyl)imidazole-4-carboxylate + L-aspartate + ATP = (2S)-2-[5-amino-1-(5-phospho-beta-D-ribosyl)imidazole-4-carboxamido]succinate + ADP + phosphate + 2 H(+) [RHEA:22628]
Step 2 of 2: adenylosuccinate lyase (EC 4.3.2.2). Genes: EAH77_09745 (A0A502GP30)
  (2S)-2-[5-amino-1-(5-phospho-beta-D-ribosyl)imidazole-4-carboxamido]succinate = 5-amino-1-(5-phospho-beta-D-ribosyl)imidazole-4-carboxamide + fumarate [RHEA:23920]
  N(6)-(1,2-dicarboxyethyl)-AMP = fumarate + AMP [RHEA:16853]

Sub-pathway: formate from 10-formyl-5,6,7,8-tetrahydrofolate
Step 1 of 1: formyltetrahydrofolate deformylase (EC 3.5.1.10). Genes: purU (EAH77_08500, A0A502GM03)
  (6R)-10-formyltetrahydrofolate + H2O = (6S)-5,6,7,8-tetrahydrofolate + formate + H(+) [RHEA:19833]

Pathway: IMP biosynthesis via de novo pathway (purine metabolism) in Ewingella americana.
